One subsystem of EMBL GEMs Virgibacillus pantothenticus DSM 26, a genome-scale metabolic model of Virgibacillus pantothenticus DSM 26: 14 reactions and 16 genes.
The model file names no subsystems; reactions are grouped by the subsystem or pathway that their identifiers have in BiGG, VMH, KEGG or MetaCyc, so a group may be only a fragment of its pathway.

1. Allantoate amidinohydrolase  reversible, EC 3.5.3.4
   Allantoate + H2O <-> (-)-Ureidoglycolate + Urea  (cytosol)
   Genes: KBP50_RS01315

2. 1-(5-phosphoribosyl)-5-[(5-phosphoribosylamino)methylideneamino)imidazole-4-carboxamide isomerase, EC 5.3.1.16
   1-(5-Phosphoribosyl)-5-[(5-phosphoribosylamino)methylideneamino]imidazole-4-carboxamide <-> 5-[(5-phospho-1-deoxyribulos-1-ylamino)methylideneamino]-1-(5-phosphoribosyl)imidazole-4-carboxamide  (cytosol)
   Genes: hisA

3. Imidazole-glycerol-3-phosphate synthase, EC 4.1.3.-
   L-Glutamine + 5-[(5-phospho-1-deoxyribulos-1-ylamino)methylideneamino]-1-(5-phosphoribosyl)imidazole-4-carboxamide -> 5-Amino-1-(5-Phospho-D-ribosyl)imidazole-4-carboxamide + D-erythro-1-(Imidazol-4-yl)glycerol 3-phosphate + L-Glutamate + H+  (cytosol)
   Genes: hisF or (hisH and hisF)

4. Imidazoleglycerol-phosphate dehydratase, EC 4.2.1.19
   D-erythro-1-(Imidazol-4-yl)glycerol 3-phosphate -> H2O + 3-(Imidazol-4-yl)-2-oxopropyl phosphate  (cytosol)
   Genes: hisB

5. Histidinol-phosphate transaminase, EC 2.6.1.9
   L-Glutamate + 3-(Imidazol-4-yl)-2-oxopropyl phosphate -> 2-Oxoglutarate + L-Histidinol phosphate  (cytosol)
   Genes: hisC

6. Histidinol-phosphatase, EC 3.1.3.15
   H2O + L-Histidinol phosphate -> L-Histidinol + Phosphate  (cytosol)
   Genes: KBP50_RS20550 or KBP50_RS15445 or hisB

7. Histidinol dehydrogenase, EC 1.1.1.23
   H2O + L-Histidinol + 2 NAD+ -> 3 H+ + L-Histidine + 2 NADH  (cytosol)
   Genes: hisD

8. Histidase r, EC 4.3.1.3
   L-Histidine -> Ammonium + Urocanate  (cytosol)
   Genes: hutH

9. Urocanase, EC 4.2.1.49
   H2O + Urocanate -> 4-Imidazolone-5-propanoate  (cytosol)
   Genes: hutU

10. Imidazolonepropionase, EC 3.5.2.7
   H2O + 4-Imidazolone-5-propanoate -> H+ + N-Formimidoyl-L-glutamate  (cytosol)
   Genes: hutI

11. Formimidoylglutamase, EC 3.5.3.8
   H+ + H2O + N-Formimidoyl-L-glutamate -> L-Glutamate + Formamide  (cytosol)
   Genes: hutG

12. Phosphoribosylpyrophosphate synthetase, EC 2.7.6.1
   ATP + Alpha-D-Ribose 5-phosphate <-> AMP + H+ + 5-Phospho-alpha-D-ribose 1-diphosphate  (cytosol)
   Genes: KBP50_RS00520

13. ATP phosphoribosyltransferase, EC 2.4.2.17
   ATP + 5-Phospho-alpha-D-ribose 1-diphosphate -> Diphosphate + 1-(5-Phosphoribosyl)-ATP  (cytosol)
   Genes: hisG

14. Phosphoribosyl-ATP pyrophosphatase, EC 3.6.1.31
   H2O + 1-(5-Phosphoribosyl)-ATP -> H+ + Diphosphate + 1-(5-Phosphoribosyl)-AMP  (cytosol)
   Genes: hisIE

Genes: KBP50_RS01315, hisG, hutG, hutH, hisD, KBP50_RS20550, KBP50_RS15445, hisB, hisC, hisF, hisH, hutI, hisIE, hisA, KBP50_RS00520, hutU

Subsystem: Histidine metabolism